Ether lipid biosynthesis in Rhizophagus clarus

Class: Glycerolipid metabolism. Proteins placed by automatic annotation (unreviewed entries).

Member: alkylglycerone-phosphate synthase (EC 2.5.1.26). Genes: RclHR1_05200015 (A0A2Z6RME0)
  a long chain fatty alcohol + a 1-acylglycerone 3-phosphate = a 1-O-alkylglycerone 3-phosphate + a long-chain fatty acid + H(+) [RHEA:36171]
